Organism: Corynebacterium riegelii. Proteins placed by automatic annotation (unreviewed entries).

Other members. Genes: AK829_01730 (A0A0K1R9K8)

Pathway: trehalose biosynthesis (glycan biosynthesis) in Corynebacterium riegelii.
